Protein neddylation in Cardinalis cardinalis

Class: Protein modification. Proteins placed by automatic annotation (unreviewed entries).

Other members. Genes: Uba3 (CARCAR_R09070, A0A7K5LVW5), Nae1 (CARCAR_R04079, A0A7K5MDG6)
